Pathway: Monobactam biosynthesis - Achromobacter insolitus
KEGG pathway ais00261
Organism: Achromobacter insolitus (Prokaryotes > Bacteria > Betaproteobacteria > Achromobacter)
Projected from a reference pathway through KEGG orthologs, so not all of it need apply to this organism.
Class: Metabolism > Biosynthesis of other secondary metabolites

Monobactams are beta-lactam antibiotics containing a monocyclic beta-lactam nucleus, which is structurally different from penicillin and cephalosporin core structures with another fused ring. This diagram shows biosynthesis of nocardicin A, a naturally occurring monobactam, via the pentapeptide formed by condensation of L-4-hydroxyphenylglycine (L-pHPG), L-arginine and L-serine. Other naturally occurring monobactams are also shown but the biosynthetic pathway is not yet fully characterized. Sulfazecin and other 3-aminomonobactamic acid derivatives are derived from serine or threonine, and tabtoxinine-beta-lactam is a phytotoxin. Aztreonam, a synthetic monobactam originally isolated as SQ 26,180 from Chromobacterium violaceum, is the first clinically used monobactam.

Reactions:
* L-Aspartate => 4-Phospho-L-aspartate. ATP + L-Aspartate <=> ADP + 4-Phospho-L-aspartate (R00480, EC 2.7.2.4). Catalysed by aspartate kinase: BUW96_11930.
* Sulfate => Adenylyl sulfate. ATP + Sulfate <=> Diphosphate + Adenylyl sulfate (R00529, EC 2.7.7.4). Catalysed by sulfate adenylyltransferase subunit 1: BUW96_17640; sulfate adenylyltransferase subunit 2: BUW96_17645.
* Pyruvate + L-Aspartate 4-semialdehyde => (2S,4S)-4-Hydroxy-2,3,4,5-tetrahydrodipicolinate. L-Aspartate 4-semialdehyde + Pyruvate <=> (2S,4S)-4-Hydroxy-2,3,4,5-tetrahydrodipicolinate + H2O (R10147, EC 4.3.3.7). Catalysed by 4-hydroxy-tetrahydrodipicolinate synthase: BUW96_05025, BUW96_16050, BUW96_20305, BUW96_12190, BUW96_24910, BUW96_29370, BUW96_18745.
* (2S,4S)-4-Hydroxy-2,3,4,5-tetrahydrodipicolinate => 2,3,4,5-Tetrahydrodipicolinate. 2,3,4,5-Tetrahydrodipicolinate + NAD+ + H2O <=> (2S,4S)-4-Hydroxy-2,3,4,5-tetrahydrodipicolinate + NADH + H+ (R04198, EC 1.17.1.8). Catalysed by 4-hydroxy-tetrahydrodipicolinate reductase: BUW96_20430.
* (2S,4S)-4-Hydroxy-2,3,4,5-tetrahydrodipicolinate => 2,3,4,5-Tetrahydrodipicolinate. 2,3,4,5-Tetrahydrodipicolinate + NADP+ + H2O <=> (2S,4S)-4-Hydroxy-2,3,4,5-tetrahydrodipicolinate + NADPH + H+ (R04199, EC 1.17.1.8). Catalysed by 4-hydroxy-tetrahydrodipicolinate reductase: BUW96_20430.

Other genes on the map:
* BUW96_01560: aspartate-semialdehyde dehydrogenase [K00133; EC 1.2.1.11]
